Organism: Lolium perenne
Source: MapMan bin assignment (PLAZA 5.0)

Genes assigned to this bin (5):
V3.Lp_chr1_0G19186, V3.Lp_chr5_0G4548, V3.Lp_scaffold_3221G2, V3.Lp_chr4_0G13966, V3.Lp_chr3_0G13688

MapMan bin: Vesicle trafficking > post-Golgi trafficking > clathrin coated vesicle (CCV) machinery > CCV accessory factor activities > clathrin uncoating protein (AUL)
Identifier: 22.3.1.8.4
Parent bin: Vesicle trafficking > post-Golgi trafficking > clathrin coated vesicle (CCV) machinery > CCV accessory factor activities
